Organism: Ostreococcus lucimarinus
Source: MapMan bin assignment (Mercator4 X4, Ensembl Plants 39)

Deoxyhypusine synthase (1):
- OSTLU_35514 (hypothetical protein)

Deoxyhypusine hydroxylase (1):
OSTLU_18290

MapMan bin: Protein biosynthesis > translation elongation > hypusination of eEF5
Identifier: 17.4.6
Parent bin: Protein biosynthesis > translation elongation
Child terms with annotated genes: Protein biosynthesis > translation elongation > hypusination of eEF5 > deoxyhypusine synthase (1); Protein biosynthesis > translation elongation > hypusination of eEF5 > deoxyhypusine hydroxylase (1)
